Lipoic acid metabolism in Serratia sp. AS12
Subsystem of Path2Models BMID000000141350, a genome-scale metabolic model of Serratia sp. AS12. It holds 6 reactions and 4 genes.
The model assigns no subsystems; reactions are grouped by the KEGG pathway of their KEGG reaction, so a group may be only a fragment of its pathway. Arrows are two-way because the pipeline did not curate directions.

1. R07771 (MNXR60509_i), EC 2.7.7.63
   AMP + a [lipoyl-carrier protein] N6-lipoyl-L-lysine <-> lipoyl-AMP(1-) + apoprotein  (intracellular)
   Genes: SerAS12_2104

2. ATP:lipoate adenylyltransferase (MNXR8719_i), EC 2.7.7.63
   H(+) + lipoate + ATP <-> diphosphate(3-) + lipoyl-AMP(1-)  (intracellular)
   Genes: SerAS12_2104 or MetaCyc_GH4I_2166_MONOMER

3. lipoyl-[acp]:protein N6-lipoyltransferase (MNXR60508_i), EC 2.3.1.181
   holo-[acyl-carrier protein] + a [lipoyl-carrier protein] N6-lipoyl-L-lysine <-> Lipoyl-[acp] + apoprotein  (intracellular)
   Genes: SerAS12_1168

4. octanoyl-[acp]:sulfur sulfurtransferase (MNXR60507_i), EC 2.8.1.8
   2 5'-deoxyadenosine + 2 L-methionine zwitterion + Lipoyl-[acp] <-> 2 S-adenosyl-L-methionine + 2 a sulfur acceptor + octanoyl-[acyl-carrier protein]  (intracellular)
   Genes: SerAS12_1167

5. protein N6-(octanoyl)lysine:sulfur sulfurtransferase (MNXR60506_i), EC 2.8.1.8
   2 5'-deoxyadenosine + 2 L-methionine zwitterion + a [lipoyl-carrier protein] N6-lipoyl-L-lysine <-> 2 S-adenosyl-L-methionine + Protein N6-(octanoyl)lysine + 2 a sulfur acceptor  (intracellular)
   Genes: SerAS12_1167

6. octanoyl-[acp]:protein N6-octanoyltransferase (MNXR48828_i), EC 2.3.1.181
   apoprotein + octanoyl-[acyl-carrier protein] <-> Protein N6-(octanoyl)lysine + holo-[acyl-carrier protein]  (intracellular)
   Genes: SerAS12_1168